Cell wall organisation > hemicellulose > xylan > biosynthesis > glucuronosyltransferase activities > glucuronosyltransferase (GUX)
Saccharum spontaneum, MapMan bin assignment (PLAZA 5.0)

Identifier: 21.2.2.1.2.1
Parent bin: Cell wall organisation > hemicellulose > xylan > biosynthesis > glucuronosyltransferase activities

Genes assigned to this bin (15):
Sspon.01G0004670-1A, Sspon.01G0004670-2C, Sspon.01G0004670-3D, Sspon.03G0005050-1A, Sspon.03G0005050-1P, Sspon.03G0005050-2B, Sspon.03G0005050-2P, Sspon.03G0005050-3C, Sspon.03G0005050-3P, Sspon.03G0005050-4D, Sspon.03G0029570-1B, Sspon.03G0029570-2C, Sspon.04G0025400-1B, Sspon.04G0025400-1P, Sspon.04G0025400-2C
